TCA cycle in Corynebacterium halotolerans YIM 70093 DSM 44683
Subsystem of EMBL GEMs Corynebacterium halotolerans YIM 70093 DSM 44683, a genome-scale metabolic model of Corynebacterium halotolerans YIM 70093 DSM 44683. It holds 3 reactions and 3 genes.
The model file names no subsystems; reactions are grouped by the subsystem or pathway that their identifiers have in BiGG, VMH, KEGG or MetaCyc, so a group may be only a fragment of its pathway.

1. Pyruvate carboxylase, EC 6.4.1.1
   ATP + Bicarbonate + Pyruvate -> ADP + H+ + Oxaloacetate + Phosphate  (cytosol)
   Genes: WP_015401065.1 or WP_034991206.1

2. Pyruvate dehydrogenase (dihydrolipoamide dehydrogenase) reversible, EC 1.8.1.4
   NAD+ + Dihydrolipoamide -> H+ + NADH + Lipoamide  (cytosol)
   Genes: WP_015399815.1

3. Oxoglutarate dehydrogenase (lipoamide), EC 1.2.4.2
   2-Oxoglutarate + H+ + Lipoamide <-> CO2 + S Succinyldihydrolipoamide  (cytosol)